Disease: Uncombable Hair Syndrome 1
Species: Mus musculus
Database: Rat Genome Database disease ontology annotations
Description: Characterized by silvery, blond, or straw-colored scalp hair that is dry, frizzy, and wiry, has a characteristic sheen, stands away from the scalp in multiple directions, and is impossible to comb. caused by homozygous or compound heterozygous mutation in the PADI3 gene on chromosome 1p36.
Identifier: DOID:9000619
Synonyms: UHS1
Parent terms: is a Uncombable Hair Syndrome
Evidence codes: ISO sequence orthology

Genes annotated directly (1):
- Padi3 (peptidyl arginine deiminase, type III): ISO from OMIM; ISO from ClinVar PMID:25741868
